Abhd16b
Organism: Rattus norvegicus (translated from human by orthology)
Evidence: text mining, prediction, high-throughput screens or automatic expansion of pathway diagrams; not curated as such by hand
Identifier: Q5XIL6
Protein name: ABHD16B

Text-mined or predicted regulation:
1. Transcription factors without a cited paper, each regulates transcription of Abhd16b: A0A8I5ZMQ8, Egr1, Esr1, Hnf4a, Tfap2c [PAZAR, DoRothEA confidence D]; Mbd2, Mbd3 [ReMap, DoRothEA confidence D]